Glyoxylate cycle in Vibrio pectenicida

Class: Carbohydrate metabolism. Proteins placed by automatic annotation (unreviewed entries).

Sub-pathway: (S)-malate from isocitrate
Step 2 of 2: malate synthase (EC 2.3.3.9). Genes: EJA03_04560 (A0A427U6J2)
  glyoxylate + acetyl-CoA + H2O = (S)-malate + CoA + H(+) [RHEA:18181]
